One subsystem of Oribacterium_sp._NK2B42_[OrispNK2B42_FD]-draft (thh32/MiMiC2), a genome-scale metabolic model of Oribacterium sp. NK2B42: 3 reactions and 1 gene.

- Phosphate + Uridine <-> Uracil + Ribose 1-phosphate in the cytosol. Uridine:phosphate alpha-D-ribosyltransferase (EC 2.4.2.2, 2.4.2.3), encoded by scaffold00005_147922_148683.
- Phosphate + Cytidine <-> Ribose 1-phosphate + Cytosine in the cytosol. Cytidine:orthophosphate alpha-D-ribosyltransferase (EC 2.4.2.3, 2.4.2.2), encoded by scaffold00005_147922_148683.
- Phosphate + N-D-Ribosylpyrimidine -> H+ + Ribose 1-phosphate + Pyrimidine in the cytosol. Pyrimidine-nucleoside:orthophosphate alpha-D-ribosyltransferase (EC 2.4.2.3, 2.4.2.2), encoded by scaffold00005_147922_148683.

Subsystem: pyrimidine deoxyribonucleosides degradation